Ethanolamine degradation in Klenkia taihuensis

Class: Amine and polyamine degradation. Proteins placed by automatic annotation (unreviewed entries).

Member: ethanolamine ammonia-lyase (EC 4.3.1.7). Genes: eutC (SAMN05661030_2595, A0A1I1Q4D3), eutB (SAMN05661030_2594, A0A1I1QAC6)
  ethanolamine = acetaldehyde + NH4(+) [RHEA:15313]
